Tetrahydrofolate biosynthesis in Rhodoferax koreensis

Class: Cofactor biosynthesis. Proteins placed by automatic annotation (unreviewed entries).

Sub-pathway: 7,8-dihydrofolate from 2-amino-4-hydroxy-6-hydroxymethyl-7,8-dihydropteridine diphosphate and 4-aminobenzoate
Step 1 of 2: dihydropteroate synthase (EC 2.5.1.15). Genes: RD110_19690 (A0A1P8JZQ0)
  (7,8-dihydropterin-6-yl)methyl diphosphate + 4-aminobenzoate = 7,8-dihydropteroate + diphosphate [RHEA:19949]
Step 2 of 2: tetrahydrofolate synthase (EC 6.3.2.17); dihydrofolate synthase (EC 6.3.2.12). Genes: RD110_09265 (A0A1P8JUD0)
  (6S)-5,6,7,8-tetrahydrofolyl-(gamma-L-Glu)(n) + L-glutamate + ATP = (6S)-5,6,7,8-tetrahydrofolyl-(gamma-L-Glu)(n+1) + ADP + phosphate + H(+) [RHEA:10580]
  7,8-dihydropteroate + L-glutamate + ATP = 7,8-dihydrofolate + ADP + phosphate + H(+) [RHEA:23584]
  (6R)-5,10-methylenetetrahydrofolyl-(gamma-L-Glu)(n) + L-glutamate + ATP = (6R)-5,10-methylenetetrahydrofolyl-(gamma-L-Glu)(n+1) + ADP + phosphate + H(+) [RHEA:51912]
  10-formyltetrahydrofolyl-(gamma-L-Glu)(n) + L-glutamate + ATP = 10-formyltetrahydrofolyl-(gamma-L-Glu)(n+1) + ADP + phosphate + H(+) [RHEA:51904]

Sub-pathway: 5,6,7,8-tetrahydrofolate from 7,8-dihydrofolate
Step 1 of 1: dihydrofolate reductase (EC 1.5.1.3). Genes: RD110_09450 (A0A1P8JUG1)
  (6S)-5,6,7,8-tetrahydrofolate + NADP(+) = 7,8-dihydrofolate + NADPH + H(+) [RHEA:15009]

Not placed at a step:
Other members. Genes: RD110_10030 (A0A1P8JUS1)
